Novobiocin biosynthesis - Acinetobacter haemolyticus
KEGG pathway ahl00401
Organism: Acinetobacter haemolyticus (Prokaryotes > Bacteria > other Gammaproteobacteria > Acinetobacter)
Derived from the reference map by orthology, which does not show that the pathway is active here.
Class: Metabolism > Biosynthesis of other secondary metabolites

## Reactions
* L-Tyrosine <=> 3-(4-Hydroxyphenyl)pyruvate. L-Tyrosine + 2-Oxoglutarate <=> 3-(4-Hydroxyphenyl)pyruvate + L-Glutamate (R00734, EC 2.6.1.1, 2.6.1.57, 2.6.1.9). Catalysed by aspartate aminotransferase: AHTJS_04945; histidinol-phosphate aminotransferase: AHTJS_12900; aromatic-amino-acid transaminase: AHTJS_16340, AHTJS_12645.
* Prephenate => 3-(4-Hydroxyphenyl)pyruvate. Prephenate + NAD+ <=> 3-(4-Hydroxyphenyl)pyruvate + CO2 + NADH + H+ (R01728, EC 1.3.1.12). Catalysed by cyclohexadieny/prephenate dehydrogenase / 3-phosphoshikimate 1-carboxyvinyltransferase: AHTJS_09165.
